Organism: Davidia involucrata
Source: MapMan bin assignment (PLAZA 5.0)

ATP-dependent (4):
Dinv06597, Dinv23399, Dinv27942, Dinv36708

Pyrophosphate-dependent (4):
Dinv23340 Dinv20110 Dinv13942 Dinv39742

MapMan bin: Cellular respiration > glycolysis > cytosolic glycolysis > phosphofructokinase activities
Identifier: 2.1.1.1
Parent bin: Cellular respiration > glycolysis > cytosolic glycolysis
Child terms with annotated genes: Cellular respiration > glycolysis > cytosolic glycolysis > phosphofructokinase activities > ATP-dependent phosphofructokinase (4); Cellular respiration > glycolysis > cytosolic glycolysis > phosphofructokinase activities > pyrophosphate-dependent phosphofructokinase (4)
